Organism: Aegilops tauschii
Source: MapMan bin assignment (PLAZA 5.0)

Genes assigned to this bin (4):
AET2Gv21143900, AET2Gv21302000, AET3Gv21217000, AET7Gv21200700

MapMan bin: RNA processing > ribonuclease activities > protein-only ribonuclease (RNase P)
Identifier: 16.6.2
Parent bin: RNA processing > ribonuclease activities
